Adenosylcobalamin biosynthesis in Lactobacillus delbrueckii subsp. bulgaricus ATCC 11842 = JCM 1002

Class: Cofactor biosynthesis. Proteins placed by automatic annotation (unreviewed entries).

Sub-pathway: adenosylcobalamin from cob(II)yrinate a,c-diamide
Step 2 of 7: corrinoid adenosyltransferase (EC 2.5.1.17). Genes: Ldb0099 (Q1G7V9)
  2 cob(II)alamin + reduced [electron-transfer flavoprotein] + 2 ATP = 2 adenosylcob(III)alamin + 2 triphosphate + oxidized [electron-transfer flavoprotein] + 3 H(+) [RHEA:28671]
  2 cob(II)yrinate a,c diamide + reduced [electron-transfer flavoprotein] + 2 ATP = 2 adenosylcob(III)yrinate a,c-diamide + 2 triphosphate + oxidized [electron-transfer flavoprotein] + 3 H(+) [RHEA:11528]
